Organism: Alkalihalophilus marmarensis DSM 21297. Proteins placed by automatic annotation (unreviewed entries).

Sub-pathway: L-glutamate from L-proline
Step 1 of 2: proline dehydrogenase (EC 1.5.5.2). Genes: A33I_15230 (U6SPE8)
  L-proline + a quinone = (S)-1-pyrroline-5-carboxylate + a quinol + H(+) [RHEA:23784]
Step 2 of 2: L-glutamate gamma-semialdehyde dehydrogenase (EC 1.2.1.88). Genes: rocA (A33I_15235, U6SQ54)
  L-glutamate 5-semialdehyde + NAD(+) + H2O = L-glutamate + NADH + 2 H(+) [RHEA:30235]

Pathway: L-proline degradation into L-glutamate (amino-acid degradation) in Alkalihalophilus marmarensis DSM 21297.
